2-arachidonoylglycerol biosynthesis in Minicystis rosea
Subsystem of Minicystis-rosea (paromita98/RECONSTRUCTION-OF-GENOME-SCALE-METABOLIC-MODEL), a genome-scale metabolic model of Minicystis rosea. It holds 20 reactions and 1 gene.

1. 3-sn-phosphatidate phosphohydrolase (rxn04376_c0), EC 3.1.3.4
   H2O + Sphinganine 1-phosphate -> Phosphate + Sphinganine  (cytosol)
   KEGG R06520; MetaNetX MNXR104280

2. 3-sn-phosphatidate phosphohydrolase (rxn04377_c0), EC 3.1.3.4
   H2O + Sphingosine 1-phosphate -> H+ + Phosphate + Sphingoid  (cytosol)
   KEGG R06521; MetaNetX MNXR110318

3. 3-sn-phosphatidate phosphohydrolase (rxn04378_c0), EC 3.1.3.4
   H2O + Ceramide phosphate -> H+ + Phosphate + Ceramide  (cytosol)
   KEGG R06522; MetaNetX MNXR110319

4. 1,2-Diacyl-sn-glycerol 3-phosphate phosphohydrolase (rxn06138_c0), EC 3.1.3.4
   H2O + 1,2-diacyl-sn-glycerol 3-phosphate -> H+ + Phosphate + 1,2-Diacyl-sn-glycerol  (cytosol)
   KEGG R02239; MetaNetX MNXR107398

5. 1-Phosphatidyl-1D-myo-inositol-4,5-bisphosphate inositoltrisphosphohydrolase (rxn06378_c0), EC 3.1.4.11
   H2O + Phosphatidylinositol-4,5-bisphosphate -> 1,2-Diacyl-sn-glycerol + Ins(1,4,5)P3  (cytosol)
   Genes: NZ_CP016211_1_13582322_13583227
   KEGG R03435; MetaNetX MNXR108168

6. 1-Alkyl-2-acyl-sn-glycero-3-phosphate phosphohydrolase (rxn06610_c0), EC 3.1.3.4
   H2O + 2-Acyl-1-alkyl-sn-glycero-3-phosphate -> H+ + Phosphate + 1-Alkyl-2-acylglycerol  (cytosol)
   KEGG R04162; MetaNetX MNXR108700

7. Phosphatidate phosphatase (n-C12:0) (rxn09062_c0), EC 3.1.3.4
   H2O + 1,2-didodecanoyl-sn-glycerol 3-phosphate -> H+ + Phosphate + 1,2-Diacyl-sn-glycerol didodecanoyl  (cytosol)

8. Phosphatidate phosphatase (n-C14:0) (rxn09063_c0), EC 3.1.3.4
   H2O + 1,2-ditetradecanoyl-sn-glycerol 3-phosphate -> H+ + Phosphate + 1,2-Diacyl-sn-glycerol ditetradecanoyl  (cytosol)

9. Phosphatidate phosphatase (n-C14:1) (rxn09064_c0), EC 3.1.3.4
   H2O + 1,2-ditetradec-7-enoyl-sn-glycerol 3-phosphate -> H+ + Phosphate + 1,2-Diacyl-sn-glycerol ditetradec-7-enoyl  (cytosol)

10. Phosphatidate phosphatase (n-C16:0) (rxn09065_c0), EC 3.1.3.4
   H2O + 1,2-dihexadecanoyl-sn-glycerol 3-phosphate -> H+ + Phosphate + 1,2-Diacyl-sn-glycerol dihexadecanoyl  (cytosol)

11. Phosphatidate phosphatase (n-C16:1) (rxn09066_c0), EC 3.1.3.4
   H2O + 1,2-dihexadec-9-enoyl-sn-glycerol 3-phosphate -> H+ + Phosphate + 1,2-Diacyl-sn-glycerol dihexadec-9-enoyl  (cytosol)

12. Phosphatidate phosphatase (n-C18:0) (rxn09067_c0), EC 3.1.3.4
   H2O + 1,2-dioctadecanoyl-sn-glycerol 3-phosphate -> H+ + Phosphate + 1,2-Diacyl-sn-glycerol dioctadecanoyl  (cytosol)

13. Phosphatidate phosphatase (n-C18:1) (rxn09068_c0), EC 3.1.3.4
   H2O + 1,2-dioctadec-11-enoyl-sn-glycerol 3-phosphate -> H+ + Phosphate + 1,2-Diacyl-sn-glycerol dioctadec-11-enoyl  (cytosol)

14. isoheptadecanoyl-phosphatidic acid phosphatase (rxn10238_c0), EC 3.1.3.4
   H2O + 1,2-diisoheptadecanoyl-sn-glycerol 3-phosphate -> H+ + Phosphate + 1,2-Diisoheptadecanoyl-sn-glycerol  (cytosol)

15. anteisoheptadecanoyl-phosphatidic acid phosphatase (rxn10239_c0), EC 3.1.3.4
   H2O + 1,2-dianteisoheptadecanoyl-sn-glycerol 3-phosphate -> H+ + Phosphate + 1,2-Dianteisoheptadecanoyl-sn-glycerol  (cytosol)

16. isotetradecanoyl-phosphatidic acid phosphatase (rxn10240_c0), EC 3.1.3.4
   H2O + 1,2-diisotetradecanoyl-sn-glycerol 3-phosphate -> H+ + Phosphate + 1,2-Diisotetradecanoyl-sn-glycerol  (cytosol)

17. isopentadecanoyl-phosphatidic acid phosphatase (rxn10241_c0), EC 3.1.3.4
   H2O + 1,2-diisopentadecanoyl-sn-glycerol 3-phosphate -> H+ + Phosphate + 1,2-Diisopentadecanoyl-sn-glycerol  (cytosol)

18. anteisopentadecanoyl-phosphatidic acid phosphatase (rxn10242_c0), EC 3.1.3.4
   H2O + 1,2-dianteisopentadecanoyl-sn-glycerol 3-phosphate -> H+ + Phosphate + 1,2-Dianteisopentadecanoyl-sn-glycerol  (cytosol)

19. isohexadecanoyl-phosphatidic acid phosphatase (rxn10243_c0), EC 3.1.3.4
   H2O + 1,2-diisohexadecanoyl-sn-glycerol 3-phosphate -> H+ + Phosphate + 1,2-Diisohexadecanoyl-sn-glycerol  (cytosol)

20. phosphatidate phosphatase (rxn20572_c0), EC 3.1.3.4
   H2O + (2R)-2,3-bis(hexadecanoyloxy)propyl phosphate -> Phosphate + (2S)-3-hydroxypropane-1,2-diyl dihexadecanoate  (cytosol)